MapMan bin: Lipid metabolism > fatty acid metabolism > fatty acid degradation > alternative beta-oxidation > monofunctionial hydroxyacyl-CoA dehydrogenase
Species: Physcomitrium patens
Database: MapMan bin assignment (MapMan store resource 542)
Identifier: 5.1.9.3.2
Parent bin: Lipid metabolism > fatty acid metabolism > fatty acid degradation > alternative beta-oxidation

Genes assigned to this bin (2):
- pp3c18_21710v3.1
- pp3c22_4180v3.1
